Pathway: Chloroalkane and chloroalkene degradation - Providencia rustigianii
KEGG pathway prj00625
Organism: Providencia rustigianii (Prokaryotes > Bacteria > Enterobacteria > Providencia)
The steps and any description are KEGG's general ones. This genome's genes are matched to them by orthology.
Class: Metabolism > Xenobiotics biodegradation and metabolism

## Reactions
trans-3-Chloro-2-propene-1-ol => trans-3-Chloroallyl aldehyde. trans-3-Chloro-2-propene-1-ol + NAD+ <=> trans-3-Chloroallyl aldehyde + NADH + H+ (R05233, EC 1.1.1.1). Catalysed by S-(hydroxymethyl)glutathione dehydrogenase / alcohol dehydrogenase: frmA_2 (NCTC6933_00211); acetaldehyde dehydrogenase / alcohol dehydrogenase: adhE_1 (NCTC6933_02023).
cis-3-Chloro-2-propene-1-ol => cis-3-Chloroallyl aldehyde. cis-3-Chloro-2-propene-1-ol + NAD+ <=> cis-3-Chloroallyl aldehyde + NADH + H+ (R05234, EC 1.1.1.1). Catalysed by S-(hydroxymethyl)glutathione dehydrogenase / alcohol dehydrogenase: frmA_2; acetaldehyde dehydrogenase / alcohol dehydrogenase: adhE_1.
